N(7)-methylguanine-tRNA biosynthesis in Pradoshia eiseniae

Class: tRNA modification. Proteins placed by automatic annotation (unreviewed entries).

Member: tRNA (guanine(46)-N(7))-methyltransferase (EC 2.1.1.33). Genes: trmB (CYL18_13070, A0A2S7MXQ9)
  guanosine(46) in tRNA + S-adenosyl-L-methionine = N(7)-methylguanosine(46) in tRNA + S-adenosyl-L-homocysteine [RHEA:42708]
